Tetrahydrofolate biosynthesis in Sclerotinia trifoliorum

Class: Cofactor biosynthesis. Proteins placed by automatic annotation (unreviewed entries).

Sub-pathway: 4-aminobenzoate from chorismate
Step 1 of 2: aminodeoxychorismate synthase (EC 2.6.1.85). Genes: SCLTRI_LOCUS4804 (A0A8H2VUW2)
  chorismate + L-glutamine = 4-amino-4-deoxychorismate + L-glutamate [RHEA:11672]

Sub-pathway: 7,8-dihydrofolate from 2-amino-4-hydroxy-6-hydroxymethyl-7,8-dihydropteridine diphosphate and 4-aminobenzoate
Step 1 of 2: dihydropteroate synthase (EC 2.5.1.15); 2-amino-4-hydroxy-6-hydroxymethyldihydropteridine diphosphokinase (EC 2.7.6.3); dihydroneopterin aldolase (EC 4.1.2.25). Genes: SCLTRI_LOCUS9919 (A0A8H2W347)
  (7,8-dihydropterin-6-yl)methyl diphosphate + 4-aminobenzoate = 7,8-dihydropteroate + diphosphate [RHEA:19949]
  6-hydroxymethyl-7,8-dihydropterin + ATP = (7,8-dihydropterin-6-yl)methyl diphosphate + AMP + H(+) [RHEA:11412]
  7,8-dihydroneopterin = 6-hydroxymethyl-7,8-dihydropterin + glycolaldehyde [RHEA:10540]
